Organism: Centipeda periodontii DSM 2778. Proteins placed by automatic annotation (unreviewed entries).

Member: fructose-bisphosphatase (EC 3.1.3.11). Genes: fbp2 (HMPREF9081_1059, F5RLC3)
  beta-D-fructose 1,6-bisphosphate + H2O = beta-D-fructose 6-phosphate + phosphate [RHEA:11064]
Member: triose-phosphate isomerase (EC 5.3.1.1). Genes: tpiA (HMPREF9081_0868, F5RKS1)
  D-glyceraldehyde 3-phosphate = dihydroxyacetone phosphate [RHEA:18585]
Member: phosphoenolpyruvate carboxykinase (ATP) (EC 4.1.1.49). Genes: pckA (HMPREF9081_0960, F5RL25)
  oxaloacetate + ATP = phosphoenolpyruvate + ADP + CO2 [RHEA:18617]

Pathway: gluconeogenesis (carbohydrate biosynthesis) in Centipeda periodontii DSM 2778.
